Pathway: Alanine, aspartate and glutamate metabolism - Ahaetulla prasina (Asian vine snake)
KEGG pathway apri00250
Organism: Ahaetulla prasina (Asian vine snake) (Eukaryotes > Animals > Reptiles > Squamata)
Derived from the reference map by orthology, which does not show that the pathway is active here.
Class: Metabolism > Amino acid metabolism

GABA (gamma-Aminobutyrate) shunt (module M00027, complete in this genome):
Step 1: L-Glutamate => 4-Aminobutanoate. L-Glutamate <=> 4-Aminobutanoate + CO2 (R00261, EC 4.1.1.15). Catalysed by glutamate decarboxylase: 131194776, GAD1 (131200629), GAD2 (131197430).
Step 2: 4-Aminobutanoate <=> Succinate semialdehyde. 4-Aminobutanoate + 2-Oxoglutarate <=> Succinate semialdehyde + L-Glutamate (R01648, EC 2.6.1.19). Catalysed by 4-aminobutyrate aminotransferase / (S)-3-amino-2-methylpropionate transaminase: ABAT (131185131).
Step 3: Succinate semialdehyde => Succinate. Succinate semialdehyde + NAD+ + H2O <=> Succinate + NADH + H+ (R00713, EC 1.2.1.24). Catalysed by succinate-semialdehyde dehydrogenase: ALDH5A1 (131195167).

Further reactions:
* L-Glutamate <=> Ammonia + 2-Oxoglutarate. L-Glutamate + NAD+ + H2O <=> 2-Oxoglutarate + Ammonia + NADH + H+ (R00243, EC 1.4.1.3). Catalysed by glutamate dehydrogenase (NAD(P)+): 131192437, GLUD1 (131200445).
* L-Glutamate <=> Ammonia + 2-Oxoglutarate. L-Glutamate + NADP+ + H2O <=> 2-Oxoglutarate + Ammonia + NADPH + H+ (R00248, EC 1.4.1.3). Catalysed by glutamate dehydrogenase (NAD(P)+): 131192437, GLUD1.
* L-Glutamate => L-Glutamine. ATP + L-Glutamate + Ammonia <=> ADP + Orthophosphate + L-Glutamine (R00253, EC 6.3.1.2). Catalysed by glutamine synthetase: GLUL (131196228), 131186159.
* L-Glutamine => Ammonia + L-Glutamate. L-Glutamine + H2O <=> L-Glutamate + Ammonia (R00256, EC 3.5.1.2, 6.3.5.5). Catalysed by glutaminase: GLS (131201025), GLS2 (131191948); carbamoyl-phosphate synthase / aspartate carbamoyltransferase / dihydroorotase: CAD (131188957).
* L-Glutamine => Carbamoyl phosphate. 2 ATP + L-Glutamine + HCO3- + H2O <=> 2 ADP + Orthophosphate + L-Glutamate + Carbamoyl phosphate (R00575, EC 6.3.5.5). Catalysed by carbamoyl-phosphate synthase / aspartate carbamoyltransferase / dihydroorotase: CAD.
* L-Glutamine => D-Glucosamine 6-phosphate. L-Glutamine + D-Fructose 6-phosphate <=> L-Glutamate + D-Glucosamine 6-phosphate (R00768, EC 2.6.1.16). Catalysed by glutamine---fructose-6-phosphate transaminase (isomerizing): GFPT2 (131191525), GFPT1 (131204093).
* L-Glutamine => 5-Phosphoribosylamine. 5-Phosphoribosylamine + Diphosphate + L-Glutamate <=> L-Glutamine + 5-Phospho-alpha-D-ribose 1-diphosphate + H2O (R01072, EC 2.4.2.14). Catalysed by amidophosphoribosyltransferase: PPAT (131203470).
* (S)-1-Pyrroline-5-carboxylate <=> L-Glutamate. (S)-1-Pyrroline-5-carboxylate + NAD+ + 2 H2O <=> L-Glutamate + NADH + H+ (R00707, EC 1.2.1.88). Catalysed by 1-pyrroline-5-carboxylate dehydrogenase: ALDH4A1 (131186941).
* (S)-1-Pyrroline-5-carboxylate <=> L-Glutamate. (S)-1-Pyrroline-5-carboxylate + NADP+ + 2 H2O <=> L-Glutamate + NADPH + H+ (R00708, EC 1.2.1.88). Catalysed by 1-pyrroline-5-carboxylate dehydrogenase: ALDH4A1.
* Citrate => beta-Citryl-L-glutamate. ATP + Citrate + L-Glutamate <=> ADP + Orthophosphate + beta-Citryl-L-glutamate (R10677, EC 6.3.1.17). Catalysed by beta-citrylglutamate/N-acetylaspartylglutamate synthase: RIMKLB (131189735).
* L-Alanine <=> Pyruvate. L-Alanine + 2-Oxoglutarate <=> Pyruvate + L-Glutamate (R00258, EC 2.6.1.2). Catalysed by alanine transaminase: GPT2 (131183966), GPT (131196352).
* L-Alanine => Pyruvate. L-Alanine + Glyoxylate <=> Pyruvate + Glycine (R00369, EC 2.6.1.44). Catalysed by alanine-glyoxylate transaminase / (R)-3-amino-2-methylpropionate-pyruvate transaminase: AGXT2 (131191180); alanine-glyoxylate transaminase / serine-glyoxylate transaminase / serine-pyruvate transaminase: AGXT (131200646).
* L-Aspartate <=> Oxaloacetate. L-Aspartate + 2-Oxoglutarate <=> Oxaloacetate + L-Glutamate (R00355, EC 2.6.1.1). Catalysed by aspartate aminotransferase, cytoplasmic: GOT1 (131201196), GOT1L1 (131203606); aspartate aminotransferase, mitochondrial: GOT2 (131184181).
* L-Aspartate => Oxaloacetate. L-Aspartate + H2O + Oxygen <=> Oxaloacetate + Ammonia + Hydrogen peroxide (R00357, EC 1.4.3.2). Catalysed by L-amino-acid oxidase: 131190293, 131190406, 131190410, 131191202.
* D-Aspartate => Oxaloacetate. D-Aspartate + H2O + Oxygen <=> Oxaloacetate + Ammonia + Hydrogen peroxide (R00359, EC 1.4.3.1). Catalysed by D-aspartate oxidase: DDO (131193626).
* L-Asparagine => L-Aspartate. L-Asparagine + H2O <=> L-Aspartate + Ammonia (R00485, EC 3.5.1.1). Catalysed by L-asparaginase / beta-aspartyl-peptidase: ASRGL1 (131194857).
* L-Aspartate => N-Acetyl-L-aspartate. Acetyl-CoA + L-Aspartate <=> CoA + N-Acetyl-L-aspartate (R00487, EC 2.3.1.17). Catalysed by aspartate N-acetyltransferase: ASPNAT (131200080).
* N-Acetyl-L-aspartate => L-Aspartate. N-Acetyl-L-aspartate + H2O <=> Acetate + L-Aspartate (R00488, EC 3.5.1.15). Catalysed by aspartoacylase: ASPA (131188643).
* L-Aspartate <=> L-Asparagine. ATP + L-Aspartate + L-Glutamine + H2O <=> AMP + Diphosphate + L-Asparagine + L-Glutamate (R00578, EC 6.3.5.4). Catalysed by asparagine synthase (glutamine-hydrolysing): ASNS (131198378).
* L-Aspartate => N6-(1,2-Dicarboxyethyl)-AMP. GTP + IMP + L-Aspartate <=> GDP + Orthophosphate + N6-(1,2-Dicarboxyethyl)-AMP (R01135, EC 6.3.4.4). Catalysed by adenylosuccinate synthase: ADSS2 (131189287), 131186850, ADSS1 (131187976).
* N6-(1,2-Dicarboxyethyl)-AMP => Fumarate. N6-(1,2-Dicarboxyethyl)-AMP <=> Fumarate + AMP (R01083, EC 4.3.2.2). Catalysed by adenylosuccinate lyase: ADSL (131202710).
* L-Aspartate => N-Carbamoyl-L-aspartate. Carbamoyl phosphate + L-Aspartate <=> Orthophosphate + N-Carbamoyl-L-aspartate (R01397, EC 2.1.3.2). Catalysed by carbamoyl-phosphate synthase / aspartate carbamoyltransferase / dihydroorotase: CAD.
* L-Aspartate => N-(L-Arginino)succinate. ATP + L-Citrulline + L-Aspartate <=> AMP + Diphosphate + N-(L-Arginino)succinate (R01954, EC 6.3.4.5). Catalysed by argininosuccinate synthase: ASS1 (131186077).
* N-(L-Arginino)succinate => Fumarate. N-(L-Arginino)succinate <=> Fumarate + L-Arginine (R01086, EC 4.3.2.1). Catalysed by argininosuccinate lyase: ASL (131188057).
* N-Acetyl-L-aspartate => N-Acetylaspartylglutamate. ATP + N-Acetyl-L-aspartate + L-Glutamate <=> ADP + Orthophosphate + N-Acetylaspartylglutamate (R10678, EC 6.3.2.41). Catalysed by beta-citrylglutamate/N-acetylaspartylglutamate synthase: RIMKLB.
* N-Acetylaspartylglutamate => N-Acetyl-L-aspartate. N-Acetylaspartylglutamate + H2O <=> N-Acetyl-L-aspartate + L-Glutamate (R10687, EC 3.4.17.21). Catalysed by glutamate carboxypeptidase II (folate hydrolase 1): 131200045.
* N-Acetylaspartylglutamylglutamate => N-Acetylaspartylglutamate. N-Acetylaspartylglutamylglutamate + H2O <=> N-Acetylaspartylglutamate + L-Glutamate (R10688, EC 3.4.17.21). Catalysed by glutamate carboxypeptidase II (folate hydrolase 1): 131200045.

Compounds on the reference map, across all species:
Ammonia; Pyruvate; L-Glutamate; 2-Oxoglutarate; Oxaloacetate; L-Alanine; Succinate; L-Aspartate; L-Glutamine; Fumarate; L-Asparagine; Citrate; Carbamoyl phosphate; Succinate semialdehyde; 4-Aminobutanoate; D-Glucosamine 6-phosphate; D-Aspartate; N-Carbamoyl-L-aspartate; 2-Oxoglutaramate; N-Acetyl-L-aspartate; 2-Oxosuccinamate; 5-Phosphoribosylamine; N-(L-Arginino)succinate; N6-(1,2-Dicarboxyethyl)-AMP; (S)-1-Pyrroline-5-carboxylate; N-Acetylaspartylglutamate; beta-Citryl-L-glutamate; N-Acetylaspartylglutamylglutamate

Modules complete in this genome:
* GABA (gamma-Aminobutyrate) shunt (M00027)

Related pathways:
* Glycolysis / Gluconeogenesis; Citrate cycle (TCA cycle); Arginine biosynthesis; Purine metabolism; Pyrimidine metabolism; Glycine, serine and threonine metabolism; Arginine and proline metabolism; Histidine metabolism; beta-Alanine metabolism; D-Amino acid metabolism; Glutathione metabolism; Amino sugar and nucleotide sugar metabolism; Pyruvate metabolism; Glyoxylate and dicarboxylate metabolism; Butanoate metabolism; Nicotinate and nicotinamide metabolism; Pantothenate and CoA biosynthesis; Porphyrin metabolism; Nitrogen metabolism
